A KEGG organism pathway
Organism: Haliscomenobacter hydrossis (Prokaryotes > Bacteria > Bacteroidota > Haliscomenobacter)
The steps and any description are KEGG's general ones. This genome's genes are matched to them by orthology.

Reactions:
- 5-Aminopentanoate <=> 5-Oxopentanoate. 5-Aminopentanoate + 2-Oxoglutarate <=> 5-Oxopentanoate + L-Glutamate (R02274, EC 2.6.1.48). Catalysed by 4-aminobutyrate aminotransferase / (S)-3-amino-2-methylpropionate transaminase / 5-aminovalerate transaminase: Halhy_1590, Halhy_1593.
- 5-Oxopentanoate <=> Glutarate. 5-Oxopentanoate + NAD+ + H2O <=> Glutarate + NADH + H+ (R02401, EC 1.2.1.20). Catalysed by succinate-semialdehyde dehydrogenase / glutarate-semialdehyde dehydrogenase: Halhy_5184, Halhy_1592.
- (S)-2-Hydroxyglutarate => 2-Oxoglutarate. (S)-2-Hydroxyglutarate + Quinone <=> 2-Oxoglutarate + Hydroquinone (R12217, EC 1.1.5.13). Catalysed by (S)-2-hydroxyglutarate dehydrogenase: Halhy_3410.
- Glutaryl-CoA => Crotonoyl-CoA. Glutaryl-CoA + Electron-transferring flavoprotein <=> Crotonoyl-CoA + Reduced electron-transferring flavoprotein + CO2 (R02488, EC 1.3.8.6). Catalysed by glutaryl-CoA dehydrogenase: Halhy_1845.
- Crotonoyl-CoA => (S)-3-Hydroxybutanoyl-CoA. (S)-3-Hydroxybutanoyl-CoA <=> Crotonoyl-CoA + H2O (R03026, EC 4.2.1.17). Catalysed by 3-hydroxyacyl-CoA dehydrogenase / enoyl-CoA hydratase / 3-hydroxybutyryl-CoA epimerase: Halhy_1360.
- (S)-3-Hydroxybutanoyl-CoA <=> Acetoacetyl-CoA. (S)-3-Hydroxybutanoyl-CoA + NAD+ <=> Acetoacetyl-CoA + NADH + H+ (R01975, EC 1.1.1.35). Catalysed by 3-hydroxyacyl-CoA dehydrogenase / enoyl-CoA hydratase / 3-hydroxybutyryl-CoA epimerase: Halhy_1360.
- Acetoacetyl-CoA => Acetyl-CoA. 2 Acetyl-CoA <=> CoA + Acetoacetyl-CoA (R00238, EC 2.3.1.9). Catalysed by acetyl-CoA C-acetyltransferase: Halhy_1361, Halhy_0418.
- L-2-Aminoadipate 6-semialdehyde <=> L-2-Aminoadipate (R13037). Catalysed by L-aminoadipate-semialdehyde dehydrogenase: Halhy_3783.
- [Dihydrolipoyllysine-residue succinyltransferase] S-glutaryldihydrolipoyllysine => Glutaryl-CoA. Glutaryl-CoA + Enzyme N6-(dihydrolipoyl)lysine <=> CoA + [Dihydrolipoyllysine-residue succinyltransferase] S-glutaryldihydrolipoyllysine (R02571, EC 2.3.1.61). Catalysed by 2-oxoglutarate dehydrogenase E2 component (dihydrolipoamide succinyltransferase): Halhy_3215, Halhy_3578.
- Enzyme N6-(dihydrolipoyl)lysine => Enzyme N6-(lipoyl)lysine. Enzyme N6-(dihydrolipoyl)lysine + NAD+ <=> Enzyme N6-(lipoyl)lysine + NADH + H+ (R07618, EC 1.8.1.4). Catalysed by dihydrolipoyl dehydrogenase: Halhy_5879, Halhy_3353.
- (S)-5-Amino-3-oxohexanoic acid => Acetoacetate + L-3-Aminobutyryl-CoA. (S)-5-Amino-3-oxohexanoic acid + Acetyl-CoA <=> L-3-Aminobutyryl-CoA + Acetoacetate (R10564, EC 2.3.1.247). Catalysed by 3-keto-5-aminohexanoate cleavage enzyme: Halhy_5800.
- 4-Trimethylammoniobutanal => 4-Trimethylammoniobutanoate. 4-Trimethylammoniobutanal + NAD+ + H2O <=> 4-Trimethylammoniobutanoate + NADH + H+ (R03283, EC 1.2.1.3). Catalysed by aldehyde dehydrogenase (NAD+): Halhy_4468.

The pathway described above: Lysine degradation - Haliscomenobacter hydrossis
KEGG pathway hhy00310
Class: Metabolism > Amino acid metabolism
